1-deoxy-D-xylulose 5-phosphate biosynthesis in Faecalicatena contorta

Class: Metabolic intermediate biosynthesis. Proteins placed by automatic annotation (unreviewed entries).

Sub-pathway: 1-deoxy-D-xylulose 5-phosphate from D-glyceraldehyde 3-phosphate and pyruvate
Step 1 of 1: 1-deoxy-D-xylulose-5-phosphate synthase (EC 2.2.1.7). Genes: dxs (SAMN05216529_101394, A0A316A5I8)
  D-glyceraldehyde 3-phosphate + pyruvate + H(+) = 1-deoxy-D-xylulose 5-phosphate + CO2 [RHEA:12605]
